DNA replication - Pseudomonas promysalinigenes
KEGG pathway pprg03030
Organism: Pseudomonas promysalinigenes (Prokaryotes > Bacteria > other Gammaproteobacteria > Pseudomonas)
Derived from the reference map by orthology, which does not show that the pathway is active here.
Only part of this genome's gene assignments is listed here.
Class: Genetic Information Processing > Replication and repair

A complex network of interacting proteins and enzymes is required for DNA replication. Generally, DNA replication follows a multistep enzymatic pathway. At the DNA replication fork, a DNA helicase (DnaB or MCM complex) precedes the DNA synthetic machinery and unwinds the duplex parental DNA in cooperation with the SSB or RPA. On the leading strand, replication occurs continuously in a 5 to 3 direction, whereas on the lagging strand, DNA replication occurs discontinuously by synthesis and joining of short Okazaki fragments. In prokaryotes, the leading strand replication apparatus consists of a DNA polymerase (pol III core), a sliding clamp (beta), and a clamp loader (gamma delta complex). The DNA primase (DnaG) is needed to form RNA primers. Normally, during replication of the lagging-strand DNA template, an RNA primer is removed either by an RNase H or by the 5 to 3 exonuclease activity of DNA pol I, and the DNA ligase joins the Okazaki fragments. In eukaryotes, three DNA polymerases (alpha, delta, and epsilon) have been identified. DNA primase forms a permanent complex with DNA polymerase alpha. PCNA and RFC function as a clamp and a clamp loader. FEN 1 and RNase H1 remove the RNA from the Okazaki fragments and DNA ligase I joins the DNA.

Genes:
ligA (HU725_015530): DNA ligase (NAD+) [K01972; EC 6.5.1.2]
ligB (HU725_020850): DNA ligase (NAD+) [K01972; EC 6.5.1.2]
dnaB (HU725_020380): replicative DNA helicase [K02314; EC 5.6.2.3]
dnaG (HU725_001940): DNA primase [K02316; EC 2.7.7.101]
polA (HU725_000375): DNA polymerase I [K02335; EC 2.7.7.7]
dnaE (HU725_017525): DNA polymerase III subunit alpha [K02337; EC 2.7.7.7]
dnaN (HU725_000010): DNA polymerase III subunit beta [K02338; EC 2.7.7.7]
HU725_018285: DNA polymerase III subunit chi [K02339; EC 2.7.7.7]
holA (HU725_002855): DNA polymerase III subunit delta [K02340; EC 2.7.7.7]
HU725_007000: DNA polymerase III subunit delta' [K02341; EC 2.7.7.7]
HU725_001765: 3'-5' exonuclease [K02342; EC 2.7.7.7]
HU725_002995: 3'-5' exonuclease [K02342; EC 2.7.7.7]
dnaQ (HU725_014895): DNA polymerase III subunit epsilon [K02342; EC 2.7.7.7]
dnaX (HU725_015480): DNA polymerase III subunit gamma/tau [K02343; EC 2.7.7.7]
HU725_002450: single-stranded DNA-binding protein [K03111]
rnhA (HU725_014900): ribonuclease HI [K03469; EC 3.1.26.4]
rnhB (HU725_017530): ribonuclease HII [K03470; EC 3.1.26.4]
